Glycerolipid metabolism - Enterobacter ludwigii EcWSU1
KEGG pathway eec00561
Organism: Enterobacter ludwigii EcWSU1 (Prokaryotes > Bacteria > Enterobacteria > Enterobacter)
Projected from a reference pathway through KEGG orthologs, so not all of it need apply to this organism.
Class: Metabolism > Lipid metabolism

[Reactions]
* sn-Glycerol 3-phosphate => 1-Acyl-sn-glycerol 3-phosphate. sn-Glycerol 3-phosphate + Acyl-CoA <=> 1-Acyl-sn-glycerol 3-phosphate + CoA (R00851, EC 2.3.1.15). Catalysed by glycerol-3-phosphate O-acyltransferase: plsB (EcWSU1_00259).
* 1-Acyl-sn-glycerol 3-phosphate => Phosphatidate. Phosphatidate + CoA <=> 1-Acyl-sn-glycerol 3-phosphate + Acyl-CoA (R02241, EC 2.3.1.51). Catalysed by 1-acyl-sn-glycerol-3-phosphate acyltransferase: plsC (EcWSU1_03803).
* Glycerol => sn-Glycerol 3-phosphate. ATP + Glycerol <=> ADP + sn-Glycerol 3-phosphate (R00847, EC 2.7.1.30). Catalysed by glycerol kinase: glpK (EcWSU1_04437).
* Acyl phosphate + sn-Glycerol 3-phosphate => 1-Acyl-sn-glycerol 3-phosphate. Acyl phosphate + sn-Glycerol 3-phosphate <=> 1-Acyl-sn-glycerol 3-phosphate + Orthophosphate (R12241, EC 2.3.1.275). Catalysed by acyl phosphate:glycerol-3-phosphate acyltransferase: plsY (EcWSU1_03840).
* 1,2-Diacyl-sn-glycerol => Phosphatidate. ATP + 1,2-Diacyl-sn-glycerol <=> ADP + Phosphatidate (R02240, EC 2.7.1.107). Catalysed by diacylglycerol kinase (ATP): dgkA (EcWSU1_00260).
* Digalactosyl-diacylglycerol => 1,2-Diacyl-3-beta-D-galactosyl-sn-glycerol. Digalactosyl-diacylglycerol + H2O <=> 1,2-Diacyl-3-beta-D-galactosyl-sn-glycerol + D-Galactose (R04470, EC 3.2.1.22). Catalysed by alpha-galactosidase: rafA (EcWSU1_04461).
* Glycerol <=> Glycerone. Glycerol + NAD+ <=> Glycerone + NADH + H+ (R01034, EC 1.1.1.6). Catalysed by glycerol dehydrogenase: gldA (EcWSU1_04419).
* D-Glyceraldehyde <=> D-Glycerate. D-Glyceraldehyde + NAD+ + H2O <=> D-Glycerate + NADH + H+ (R01752, EC 1.2.1.3). Catalysed by aldehyde dehydrogenase (NAD+): betB (EcWSU1_00526).
* D-Glycerate => 2-Phospho-D-glycerate. D-Glycerate + ATP <=> 2-Phospho-D-glycerate + ADP (R08572, EC 2.7.1.165). Catalysed by glycerate 2-kinase: garK (EcWSU1_03593), garK (EcWSU1_03932).
* Acyl-[acyl-carrier protein] => Acyl phosphate. Acyl-[acyl-carrier protein] + Orthophosphate <=> Acyl phosphate + Acyl-carrier protein (R12240, EC 2.3.1.274). Catalysed by phosphate acyltransferase: plsX (EcWSU1_01683).

[Compounds on the reference map, across all species]
UDP-glucose; Acyl-CoA; sn-Glycerol 3-phosphate; D-Glucose 1-phosphate; Glycerone phosphate; Glycerol; Fatty acid; Acyl-[acyl-carrier protein]; Glycerone; 3-Phospho-D-glycerate; D-Glycerate; Phosphatidate; Triacylglycerol; D-Glyceraldehyde; 2-Phospho-D-glycerate; 1,2-Diacyl-sn-glycerol; 1-Acyl-sn-glycerol 3-phosphate; 3-Hydroxypropanal; 1-Acylglycerol; Acyl phosphate; Propane-1,3-diol; 1,2-Diacyl-3-beta-D-galactosyl-sn-glycerol; 3-D-Glucosyl-1,2-diacylglycerol; 2-Acyl-3-O-(beta-D-galactosyl)-sn-glycerol; 1,2-Diacyl-3-[3-(alpha-D-N-acetylneuraminyl)-beta-D-galactosyl]-sn-glycerol; 3-beta-D-Galactosyl-sn-glycerol; Digalactosyl-diacylglycerol; Acyl1-monogalactosyl-diacylglycerol; Diglucosyldiacylglycerol; Glycerophosphoglycoglycerolipid; Lipoteichoic acid; 1,2-Diacyl-3-alpha-D-glucosyl-sn-glycerol; alpha-Kojibiosyldiacylglycerol; UDP-6-sulfoquinovose; Sulfoquinovosyldiacylglycerol; Glycerophosphoglycoglycerolipid; Lipoteichoic acid; 1,2-Diacyl-3-O-[beta-D-galactosyl-(1->6)-beta-D-galactosyl]-sn-glycerol

[Related pathways]
* Glycolysis / Gluconeogenesis; Fatty acid degradation; Glycerophospholipid metabolism
